Pathway: Bacterial secretion system - Hoeflea sp. IMCC20628
KEGG pathway hoe03070
Organism: Hoeflea sp. IMCC20628 (Prokaryotes > Bacteria > Alphaproteobacteria > Hoeflea)
Projected from a reference pathway through KEGG orthologs, so not all of it need apply to this organism.
Class: Environmental Information Processing > Membrane transport

Gram-negative bacteria secrete a wide range of proteins whose functions include biogenesis of organelles, such as pilli and flagella, nutrient acquisition, virulence, and efflux of drugs and other toxins. Six distinct secretion systems have been shown to mediate protein export through the inner and outer membranes of Gram-negative bacteria. These pathways are highly conserved throughout the Gram-negative bacterial species. In Gram-positive bacteria, secreted proteins are commonly translocated across the single membrane by the Sec pathway or the two-arginine (Tat) pathway.

Genes
* IMCC20628_01755: type I secretion outer membrane protein, TolC family [K12340]
* IMCC20628_01779: protein-export membrane protein, SecD/SecF family [K12257]
* IMCC20628_02104: protein translocase, SecG subunit [K03075]
* IMCC20628_02207: protein translocase subunit secY/sec61 alpha [K03076]
* IMCC20628_01778: preprotein translocase, YajC subunit [K03210]
* IMCC20628_03751: membrane protein insertase, YidC/Oxa1 family, N-terminal domain [K03217]
* IMCC20628_04595: preprotein translocase, SecA subunit [K03070; EC 7.4.2.8]
* IMCC20628_04345: signal recognition particle-docking protein FtsY [K03110]
* IMCC20628_04222: protein-export chaperone SecB [K03071]
* IMCC20628_04363: signal recognition particle subunit FFH/SRP54 (srp54) [K03106; EC 3.6.5.4]
* IMCC20628_01770: twin arginine-targeting protein translocase, TatA/E family [K03116]
* IMCC20628_01771: twin arginine-targeting protein translocase TatB [K03117]
* IMCC20628_01772: twin arginine targeting protein translocase subunit TatC [K03118]
* IMCC20628_01796: Rhs element Vgr protein [K11904]
* IMCC20628_01797: Rhs element Vgr protein [K11904]
